A KEGG organism pathway
Organism: Mycolicibacterium phlei (Prokaryotes > Bacteria > Actinomycetota > Mycolicibacterium)
The steps and any description are KEGG's general ones. This genome's genes are matched to them by orthology.

[Reaction sequence 1]
1. Acetyl-CoA + Oxaloacetate <=> Citrate. Citrate + CoA <=> Acetyl-CoA + H2O + Oxaloacetate (R00351, EC 2.3.3.1, 2.3.3.5). Catalysed by citrate synthase: citA (MPHLCCUG_00807), gltA2 (MPHLCCUG_00811); 2-methylcitrate synthase: prpC2 (MPHLCCUG_00550).
2. Citrate <=> cis-Aconitate. Citrate <=> cis-Aconitate + H2O (R01325, EC 4.2.1.3). Catalysed by aconitate hydratase A / 2-methylisocitrate dehydratase: acnA (MPHLCCUG_02871).
3. cis-Aconitate <=> Isocitrate. Isocitrate <=> cis-Aconitate + H2O (R01900, EC 4.2.1.3). Catalysed by aconitate hydratase A / 2-methylisocitrate dehydratase: acnA.
4. Isocitrate => Glyoxylate. Isocitrate <=> Succinate + Glyoxylate (R00479, EC 4.1.3.1). Catalysed by isocitrate/methylisocitrate lyase: icl (MPHLCCUG_04545), aceA (MPHLCCUG_02488).
5. Acetyl-CoA + Glyoxylate <=> (S)-Malate. (S)-Malate + CoA <=> Acetyl-CoA + H2O + Glyoxylate (R00472, EC 2.3.3.9). Catalysed by malate synthase: glcB (MPHLCCUG_02361).
6. (S)-Malate <=> Oxaloacetate. (S)-Malate + NAD+ <=> Oxaloacetate + NADH + H+ (R00342, EC 1.1.1.37). Catalysed by malate dehydrogenase: mdh (MPHLCCUG_04022).

[Reaction sequence 2]
1. Propanoyl-CoA => (S)-Methylmalonyl-CoA. ATP + Propanoyl-CoA + HCO3- <=> ADP + Orthophosphate + (S)-Methylmalonyl-CoA (R01859, EC 6.4.1.3). Catalysed by acetyl-CoA/propionyl-CoA/long-chain acyl-CoA carboxylase, biotin carboxylase, biotin carboxyl carrier protein: accA1_2 (MPHLCCUG_01582); acetyl-CoA/propionyl-CoA carboxylase carboxyl transferase subunit: accD6 (MPHLCCUG_03394); propionyl-CoA/long-chain acyl-CoA carboxylase carboxyl transferase subunit: accD5_3 (MPHLCCUG_01592); acyl-CoA carboxylase epsilon subunit: MPHLCCUG_01591.
2. (S)-Methylmalonyl-CoA => (R)-Methylmalonyl-CoA. (R)-Methylmalonyl-CoA <=> (S)-Methylmalonyl-CoA (R02765, EC 5.1.99.1). Catalysed by methylmalonyl-CoA/ethylmalonyl-CoA epimerase: MPHLCCUG_03899.
3. (R)-Methylmalonyl-CoA <=> Succinyl-CoA (R00833, EC 5.4.99.2). Catalysed by methylmalonyl-CoA mutase: mutB (MPHLCCUG_02855), mutA (MPHLCCUG_02856); methylmalonyl-CoA mutase, N-terminal domain: scpA_3 (MPHLCCUG_03826); methylmalonyl-CoA mutase, C-terminal domain: scpA_2 (MPHLCCUG_03825).

[Further reactions]
- Acetyl-CoA => Acetoacetyl-CoA. 2 Acetyl-CoA <=> CoA + Acetoacetyl-CoA (R00238, EC 2.3.1.16, 2.3.1.9). Catalysed by acetyl-CoA C-acetyltransferase: fadI_1 (MPHLCCUG_01917), pcaF_2 (MPHLCCUG_00864), MPHLCCUG_00937, fadA_7 (MPHLCCUG_04267), thlA (MPHLCCUG_01888), fadI_3 (MPHLCCUG_04860), pcaF_1 (MPHLCCUG_00516), fadA_1 (MPHLCCUG_00533), fadA_2 (MPHLCCUG_00771), MPHLCCUG_00586, MPHLCCUG_02391, MPHLCCUG_03898.
- (2S)-Ethylmalonyl-CoA <=> (2R)-Ethylmalonyl-CoA (R09979, EC 5.1.99.1). Catalysed by methylmalonyl-CoA/ethylmalonyl-CoA epimerase: MPHLCCUG_03899.
- 2-Phosphoglycolate => Glycolate. 2-Phosphoglycolate + H2O <=> Glycolate + Orthophosphate (R01334, EC 3.1.3.18). Catalysed by phosphoglycolate phosphatase: MPHLCCUG_03375.
- Glycolate + Oxygen <=> Glyoxylate + Hydrogen peroxide (R00475, EC 1.1.3.15). Catalysed by glycolate dehydrogenase FAD-linked subunit: MPHLCCUG_05088, MPHLCCUG_05089, MPHLCCUG_04004.
- Hydrogen peroxide => Oxygen. 2 Hydrogen peroxide <=> Oxygen + 2 H2O (R00009, EC 1.11.1.6). Catalysed by catalase: katA (MPHLCCUG_00345).
- Glycine => L-Serine. 5,10-Methylenetetrahydrofolate + Glycine + H2O <=> Tetrahydrofolate + L-Serine (R00945, EC 2.1.2.1). Catalysed by glycine hydroxymethyltransferase: glyA (MPHLCCUG_04246).
- Glycine => Ammonia. Glycine + Tetrahydrofolate + NAD+ <=> 5,10-Methylenetetrahydrofolate + Ammonia + CO2 + NADH + H+ (R01221, EC 1.4.1.27). Catalysed by glycine cleavage system P protein (glycine dehydrogenase): gcvP (MPHLCCUG_02358); dihydrolipoyl dehydrogenase: lpdC (MPHLCCUG_04550); glycine cleavage system T protein (aminomethyltransferase): gcvT_2 (MPHLCCUG_02554), gcvT_3 (MPHLCCUG_03342); glycine cleavage system H protein: gcvH (MPHLCCUG_02353).
- Oxalate => Formate. Oxalate <=> Formate + CO2 (R00522, EC 4.1.1.2). Catalysed by oxalate decarboxylase: oxdC (MPHLCCUG_01971).
- 2-Oxoglutarate + Glyoxylate => 2-Hydroxy-3-oxoadipate. 2-Hydroxy-3-oxoadipate + CO2 <=> 2-Oxoglutarate + Glyoxylate (R00474, EC 2.2.1.5). Catalysed by multifunctional 2-oxoglutarate metabolism enzyme: kgd (MPHLCCUG_04016).
- Glycolate => Glyoxylate. Glycolate + Acceptor <=> Glyoxylate + Reduced acceptor (R00476, EC 1.1.99.14). Catalysed by glycolate dehydrogenase FAD-linked subunit: MPHLCCUG_05088, MPHLCCUG_05089, MPHLCCUG_04004.
- L-Glutamate => L-Glutamine. ATP + L-Glutamate + Ammonia <=> ADP + Orthophosphate + L-Glutamine (R00253, EC 6.3.1.2). Catalysed by glutamine synthetase: glnA_3 (MPHLCCUG_02419), puuA (MPHLCCUG_02429), glnT_1 (MPHLCCUG_00335), glnA_1 (MPHLCCUG_01103), glnA_2 (MPHLCCUG_02220), glnA_4 (MPHLCCUG_03353), glnA_5 (MPHLCCUG_03359).
- D-Glycerate => 2-Phospho-D-glycerate. D-Glycerate + ATP <=> 2-Phospho-D-glycerate + ADP (R08572, EC 2.7.1.165). Catalysed by glycerate 2-kinase: garK (MPHLCCUG_02169).
- Acetate => Acetyl-CoA. ATP + Acetate + CoA <=> AMP + Diphosphate + Acetyl-CoA (R00235, EC 6.2.1.1). Catalysed by acetyl-CoA synthetase: acsA_1 (MPHLCCUG_00402), acsA_3 (MPHLCCUG_02499).
- N-Formylderivatives => Formate. Formamide + H2O <=> Formate + Ammonia (R00524, EC 3.5.1.49). Catalysed by formamidase: amdA (MPHLCCUG_01442).
- N-Formylderivatives => Formate. 10-Formyltetrahydrofolate + H2O <=> Formate + Tetrahydrofolate (R00944, EC 3.5.1.10). Catalysed by formyltetrahydrofolate deformylase: purU (MPHLCCUG_01884).

[Compounds on the reference map, across all species]
Oxygen; CO2; Ammonia; Pyruvate; Acetyl-CoA; L-Glutamate; 2-Oxoglutarate; Hydrogen peroxide; Acetate; Oxaloacetate; Glycine; Succinate; Glyoxylate; Formate; L-Glutamine; L-Serine; Succinyl-CoA; Propanoyl-CoA; Glycerone phosphate; Butanoyl-CoA; (S)-Malate; Citrate; Glycolate; Hydroxypyruvate; 3-Phospho-D-glycerate; Oxalate; D-Glycerate; Glycolaldehyde; Isocitrate; Oxalyl-CoA; Acetoacetyl-CoA; cis-Aconitate; meso-Tartaric acid; 2-Phospho-D-glycerate; (S)-Methylmalonyl-CoA; Formyl-CoA; Crotonoyl-CoA; Pentanoyl-CoA; (R,R)-Tartaric acid; Dihydroxyfumarate; 2-Phosphoglycolate; 4-Hydroxy-2-oxoglutarate; 2-Hydroxy-3-oxopropanoate; D-Ribulose 1,5-bisphosphate; (R)-Methylmalonyl-CoA; Ethylene glycol; Mesaconate; 3-Ethylmalate; 3-Oxalomalate; 3-Propylmalate; Formyl phosphate; 2-Hydroxy-3-oxoadipate; 2-Hydroxy-3-oxosuccinate; trans-2,3-Epoxysuccinate; (R)-3-Hydroxybutanoyl-CoA; L-threo-3-Methylaspartate; L-Malyl-CoA; L-erythro-3-Methylmalyl-CoA; 2-Methylfumaryl-CoA; N-Formylderivatives; (2S)-Ethylmalonyl-CoA; (2S)-Methylsuccinyl-CoA; (2R)-Ethylmalonyl-CoA; D-Ribulose 1-phosphate

This pathway is Glyoxylate and dicarboxylate metabolism - Mycolicibacterium phlei.
KEGG pathway mphl00630
Class: Metabolism > Carbohydrate metabolism

[Modules complete in this genome]
- Glyoxylate cycle (M00012)
- Propanoyl-CoA metabolism, propanoyl-CoA => succinyl-CoA (M00741)
- Glycine cleavage system (M00621)

[Related pathways]
- Glycolysis / Gluconeogenesis; Citrate cycle (TCA cycle); Pentose phosphate pathway; Ascorbate and aldarate metabolism; Fatty acid degradation; Purine metabolism; Alanine, aspartate and glutamate metabolism; Glycine, serine and threonine metabolism; Pyruvate metabolism; Carbon fixation by Calvin cycle; Vitamin B6 metabolism; Nitrogen metabolism
